Arginine and proline metabolism - Stenotrophomonas pavanii
KEGG pathway spaq00330
Organism: Stenotrophomonas pavanii (Prokaryotes > Bacteria > other Gammaproteobacteria > Stenotrophomonas)
Genes are placed on KEGG's reference pathway by orthology. The organism may not use every step.
Only part of this genome's gene assignments is listed here.
Class: Metabolism > Amino acid metabolism

[Proline degradation, proline => glutamate (module M00970, complete in this genome)]
1) L-Proline => (S)-1-Pyrroline-5-carboxylate. L-Proline + Quinone <=> (S)-1-Pyrroline-5-carboxylate + Hydroquinone (R01253, EC 1.5.5.2). Catalysed by RHH-type transcriptional regulator, proline utilization regulon repressor / proline dehydrogenase / delta 1-pyrroline-5-carboxylate dehydrogenase: putA (STNY_R03810).
2) (S)-1-Pyrroline-5-carboxylate <=> L-Glutamate 5-semialdehyde. L-Glutamate 5-semialdehyde <=> (S)-1-Pyrroline-5-carboxylate + H2O (R03314). Non-enzymatic.
3) L-Glutamate 5-semialdehyde => L-Glutamate. L-Glutamate 5-semialdehyde + NADP+ + H2O <=> L-Glutamate + NADPH + H+ (R13148, EC 1.2.1.88). Catalysed by RHH-type transcriptional regulator, proline utilization regulon repressor / proline dehydrogenase / delta 1-pyrroline-5-carboxylate dehydrogenase: putA.

[Polyamine biosynthesis, arginine => agmatine => putrescine => spermidine (module M00133, partly present)]
1) L-Arginine => Agmatine. L-Arginine <=> Agmatine + CO2 (R00566, EC 4.1.1.19). Catalysed by arginine decarboxylase: speA (STNY_R39550).
2) Agmatine => Putrescine. Reaction R01157.
3) New starting compound: S-Adenosyl-L-methionine => S-Adenosylmethioninamine. S-Adenosyl-L-methionine + H+ <=> S-Adenosylmethioninamine + CO2 (R00178, EC 4.1.1.50). Catalysed by S-adenosylmethionine decarboxylase: speD (STNY_R39020).
4) S-Adenosylmethioninamine + Putrescine => Spermidine. S-Adenosylmethioninamine + Putrescine <=> 5'-Methylthioadenosine + Spermidine (R01920, EC 2.5.1.16). Catalysed by spermidine synthase: speE (STNY_R39560).

[Further reactions]
- gamma-L-Glutamylputrescine => gamma-Glutamyl-gamma-aminobutyraldehyde. gamma-L-Glutamylputrescine + H2O + Oxygen <=> gamma-Glutamyl-gamma-aminobutyraldehyde + Ammonia + Hydrogen peroxide (R07415, EC 1.4.3.-). Catalysed by gamma-glutamylputrescine oxidase: STNY_R14570.
- L-Glutamate => L-Glutamyl 5-phosphate. ATP + L-Glutamate <=> ADP + L-Glutamyl 5-phosphate (R00239, EC 2.7.2.11). Catalysed by glutamate 5-kinase: proB (STNY_R29090).
- L-Arginine => L-Ornithine. L-Arginine + H2O <=> L-Ornithine + Urea (R00551, EC 3.5.3.1). Catalysed by arginase: rocF (STNY_R02870).
- 4-Guanidinobutanamide => 4-Guanidinobutanoate. 4-Guanidinobutanamide + H2O <=> 4-Guanidinobutanoate + Ammonia (R03180, EC 3.5.1.4). Catalysed by amidase: STNY_R08500.
- Creatinine => N-Methylhydantoin. Creatinine + H2O <=> N-Methylhydantoin + Ammonia (R02922, EC 3.5.4.21). Catalysed by cytosine/creatinine deaminase: STNY_R36760.
- L-Glutamate 5-semialdehyde => L-Glutamate. L-Glutamate 5-semialdehyde + NAD+ + H2O <=> L-Glutamate + NADH + H+ (R00245, EC 1.2.1.88). Catalysed by RHH-type transcriptional regulator, proline utilization regulon repressor / proline dehydrogenase / delta 1-pyrroline-5-carboxylate dehydrogenase: putA.
- (S)-1-Pyrroline-5-carboxylate => L-Glutamate. (S)-1-Pyrroline-5-carboxylate + NAD+ + 2 H2O <=> L-Glutamate + NADH + H+ (R00707, EC 1.2.1.88). Catalysed by RHH-type transcriptional regulator, proline utilization regulon repressor / proline dehydrogenase / delta 1-pyrroline-5-carboxylate dehydrogenase: putA.
- L-4-Hydroxyglutamate semialdehyde => L-erythro-4-Hydroxyglutamate. L-erythro-4-Hydroxyglutamate + NADH + H+ <=> L-4-Hydroxyglutamate semialdehyde + NAD+ + H2O (R05051, EC 1.2.1.88). Catalysed by RHH-type transcriptional regulator, proline utilization regulon repressor / proline dehydrogenase / delta 1-pyrroline-5-carboxylate dehydrogenase: putA.
- L-1-Pyrroline-3-hydroxy-5-carboxylate => L-erythro-4-Hydroxyglutamate. L-1-Pyrroline-3-hydroxy-5-carboxylate + NAD+ + 2 H2O <=> L-erythro-4-Hydroxyglutamate + NADH + H+ (R04444, EC 1.2.1.88). Catalysed by RHH-type transcriptional regulator, proline utilization regulon repressor / proline dehydrogenase / delta 1-pyrroline-5-carboxylate dehydrogenase: putA.
- L-1-Pyrroline-3-hydroxy-5-carboxylate => L-erythro-4-Hydroxyglutamate. L-1-Pyrroline-3-hydroxy-5-carboxylate + NADP+ + 2 H2O <=> L-erythro-4-Hydroxyglutamate + NADPH + H+ (R04445, EC 1.2.1.88). Catalysed by RHH-type transcriptional regulator, proline utilization regulon repressor / proline dehydrogenase / delta 1-pyrroline-5-carboxylate dehydrogenase: putA.
- Peptide => L-Proline. Peptide + H2O <=> L-Proline + Peptide (R00135, EC 3.4.11.5). Catalysed by proline iminopeptidase: pip (STNY_R07560), pip (STNY_R23330).

[Modules complete in this genome]
- Proline biosynthesis, glutamate => proline (M00015)
- Proline degradation, proline => glutamate (M00970)
